Organism: Amphiprion percula. Proteins placed by automatic annotation (unreviewed entries).

Sub-pathway: acetoacetyl-CoA from succinyl-CoA
Step 1 of 1: 3-oxoacid CoA-transferase (EC 2.8.3.5). Genes: ENSAPEG00000005882.1 (A0A3P8S7F0)
  a 3-oxo acid + succinyl-CoA = a 3-oxoacyl-CoA + succinate [RHEA:24564]
  acetoacetate + succinyl-CoA = acetoacetyl-CoA + succinate [RHEA:25480]

Pathway: succinyl-CoA degradation (ketone metabolism) in Amphiprion percula.
